A KEGG organism pathway
Organism: Bacillus cabrialesii (Prokaryotes > Bacteria > Bacilli > Bacillus)
Genes are placed on KEGG's reference pathway by orthology. The organism may not use every step.

[Interactions and regulation (reference wiring, genes placed by orthology)]
  Orthophosphate is linked to phoR (relation type not given).
  phoR activates phoP by phosphorylation.
  phoP induces expression of phoB/phoA and phoD.
  cssS activates cssR by phosphorylation.
  cssR induces expression of htrA/htrB.
  comX activates EFK13_16255 [comP].
  EFK13_16255 [comP] activates comA by phosphorylation.
  comA induces expression of comS.
  degS activates degU by phosphorylation.
  Bacitracin/Ramoplanin A2/Vancomycin is linked to liaS (relation type not given).
  liaS activates liaR by phosphorylation.
  liaR induces expression of liaI, EFK13_16990 [liaH], EFK13_16985 [liaG], liaS and liaR.
  desK/EFK13_17485 [desK] activates desR/yvfU by phosphorylation.
  desR/yvfU induces expression of desE/EFK13_02960 [FAD6].
  Oxygen is linked to resE (relation type not given).
  resE activates resD by phosphorylation.
  resD induces expression of ctaA.
  walK activates walR by phosphorylation.
  walR induces expression of sacB.
  EFK13_03165 [ydfH] activates EFK13_03170 [ydfI] by phosphorylation.
  EFK13_03170 [ydfI] induces expression of EFK13_03175 [ydfJ].
  Bacitracin is linked to EFK13_15445 [bceS] (relation type not given).
  EFK13_15445 [bceS] activates bceR by phosphorylation.
  bceR induces expression of bceA and EFK13_15435 [bceB].
  yxdK activates yxdJ by phosphorylation.
  yxdJ induces expression of yxdL and yxdM.
  The complex of cheA + tlpC group (tlpC, mcpC, tlpB, mcpA, mcpB, EFK13_10310 [mcp], EFK13_16005 [mcp], EFK13_17325 [mcp]) + cheW activates cheY/EFK13_09905 [cheY], cheB and cheV by phosphorylation.
  cheB inhibits tlpC group by demethylation.
  cheR activates tlpC group by methylation.
  EFK13_07410 [arlS] activates ykoG by phosphorylation.
  kinB activates spo0F by phosphorylation.
  spo0F activates spo0B by phosphorylation.
  spo0B activates spo0A by phosphorylation.
  kinA activates spo0F by phosphorylation.
  kinC activates spo0A and spo0F by phosphorylation.
  kinD activates spo0F and spo0A by phosphorylation.
  kinE activates spo0F and spo0A by phosphorylation.
  Magnesium cation/Citrate is linked to EFK13_04330 [citS] (relation type not given).
  EFK13_04330 [citS] activates EFK13_04335 [citT] by phosphorylation.
  EFK13_04335 [citT] induces expression of citM.
  Succinate/Fumarate is linked to dctS (relation type not given).
  dctS activates dctR by phosphorylation.
  dctR induces expression of dctP.
  dctB activates dctS.
  (S)-Malate is linked to maeL (relation type not given).
  maeL activates maeM.
  maeM induces expression of maeB group (maeB, malS, EFK13_11950 [ME2], EFK13_15195 [ME2]) and maeN/cimH.
  lytS activates lytT by phosphorylation.
  lytT induces expression of lrgA and lrgB.
  EFK13_01755 [natK] activates natR by phosphorylation.
  natR induces expression of the complex of natA + natB.
  L-Glutamine is linked to EFK13_01600 [glnK] (relation type not given).
  EFK13_01600 [glnK] activates EFK13_01605 [glnL] by phosphorylation.
  EFK13_01605 [glnL] induces expression of glsA/EFK13_01595 [glsA] and EFK13_01590 [glnT].
  EFK13_04030 [yesM] activates EFK13_04035 [yesN] by phosphorylation.
  flgM inhibits sigD.

[Genes]
  phoR (EFK13_14800): sensory box histidine kinase PhoR [K07636; EC 2.7.13.3]
  phoP (EFK13_14805): two-component system response regulator PhoP [K07658]
  phoB (EFK13_03395): alkaline phosphatase PhoB [K01077; EC 3.1.3.1]
  phoA (EFK13_05355): alkaline phosphatase PhoA [K01077; EC 3.1.3.1]
  phoD (EFK13_01700): alkaline phosphatase PhoD [K01113; EC 3.1.3.1]
  EFK13_12710: phosphate ABC transporter substrate-binding protein [K02040]
  cssS (EFK13_16930): secretion stress-responsive two-component system sensor histidine kinase CssS [K07650; EC 2.7.13.3]
  cssR (EFK13_16925): secretion stress-responsive two-component system response regulator CssR [K07770]
  htrA (EFK13_07220): serine protease HtrA [K04771; EC 3.4.21.107]
  htrB (EFK13_16920): serine protease Do-like protein HtrB [K04771; EC 3.4.21.107]
  hag (EFK13_18040): flagellin Hag [K02406]
  hag (EFK13_18155): flagellin Hag [K02406]
  sigD (EFK13_09065): RNA polymerase sigma-28 factor SigD [K02405]
  motA (EFK13_07640): flagellar motor stator protein MotA [K02556]
  motP (EFK13_15120): flagellar motor protein MotP [K02556]
  resE (EFK13_11725): sensor histidine kinase ResE [K07651; EC 2.7.13.3]
  resD (EFK13_11730): DNA-binding response regulator ResD [K07775]
  ctaA (EFK13_08255): heme A synthase CtaA [K02259; EC 1.17.99.9]
  walK (EFK13_20745): cell wall metabolism sensor histidine kinase WalK [K07652; EC 2.7.13.3]
  walR (EFK13_20750): cell wall metabolism DNA-binding response regulator WalR [K07668]
  sacB (EFK13_17675): levansucrase [K00692; EC 2.4.1.10]
  dnaA (EFK13_00005): chromosomal replication initiator protein DnaA [K02313]
  EFK13_15445: HAMP domain-containing histidine kinase [K11629; EC 2.7.13.3]
  bceR (EFK13_15450): two-component response regulator BceR [K11630]
  bceA (EFK13_15440): bacitracin ABC transporter ATP-binding protein BceA [K11631]
  EFK13_15435: ABC transporter permease [K11632]
  dltA (EFK13_19805): D-alanine--poly(phosphoribitol) ligase subunit DltA [K03367; EC 6.1.1.13]
  dltB (EFK13_19810): D-alanyl-lipoteichoic acid biosynthesis protein DltB [K03739]
  dltC (EFK13_19815): D-alanine--poly(phosphoribitol) ligase subunit DltC [K14188; EC 6.1.1.13]
  dltD (EFK13_19820): D-alanyl-lipoteichoic acid biosynthesis protein DltD [K03740]
  mprF (EFK13_04745): bifunctional lysylphosphatidylglycerol flippase/synthetase MprF [K14205; EC 2.3.2.3]
  yxdK (EFK13_20355): two-component system sensor histidine kinase YxdK [K11633; EC 2.7.13.3]
  yxdJ (EFK13_20360): two-component system response regulator YxdJ [K11634]
  yxdL (EFK13_20350): ABC transporter ATP-binding protein YxdL [K11635]
  yxdM (EFK13_20345): ABC transporter permease YxdM [K11636]
  ldcB (EFK13_10845): LD-carboxypeptidase LdcB [K07260; EC 3.4.17.14]
  EFK13_07410: HAMP domain-containing histidine kinase [K18940; EC 2.7.13.3]
  ykoG (EFK13_07405): two-component system response regulator YkoG [K18941]
  kinA (EFK13_07790): sporulation kinase KinA [K02491; EC 2.7.13.3]
  kinB (EFK13_16130): sporulation sensor histidine kinase KinB [K07697; EC 2.7.13.3]
  EFK13_16135: kinase-associated lipoprotein B [K06347]
  kinC (EFK13_08045): two-component sensor histidine kinase KinC [K07698; EC 2.7.13.3]
  kinD (EFK13_07625): sporulation kinase KinD [K13532; EC 2.7.13.3]
  kinE (EFK13_07555): sporulation two-component system sensor histidine kinase KinE [K13533; EC 2.7.13.3]
  spo0F (EFK13_19110): sporulation initiation phosphotransferase Spo0F [K02490]
  spo0B (EFK13_14180): sporulation initiation phosphotransferase Sop0B [K06375; EC 2.7.-.-]
  spo0A (EFK13_12315): sporulation transcription factor Spo0A [K07699]
  EFK13_04330: sensor histidine kinase [K11637; EC 2.7.13.3]
  EFK13_04335: response regulator [K11638]
  citM (EFK13_04345): citrate transporter CitM [K11639]
  dctS (EFK13_02680): two-component system sensor histidine kinase DctS [K11691; EC 2.7.13.3]
  dctR (EFK13_02685): two-component system response regulator DctR [K11692]
  maeL (EFK13_16170): two-component system sensor histidine kinase MaeL [K11614; EC 2.7.13.3]
  maeM (EFK13_16175): two-component system response regulator MaeM [K11615]
  EFK13_11950: NAD(P)-binding domain-containing protein [K00027; EC 1.1.1.38]
  maeB (EFK13_14860): NADP-dependent malic enzyme [K00027; EC 1.1.1.38]
  EFK13_15195: NAD-dependent malic enzyme [K00027; EC 1.1.1.38]
  malS (EFK13_19065): oxaloacetate-decarboxylating malate dehydrogenase [K00027; EC 1.1.1.38]
  maeN (EFK13_16200): sodium/malate symporter MaeN [K11616]
  cimH (EFK13_19940): citrate/malate transporter CimH [K11616]
  lytS (EFK13_14715): two-component system sensor histidine kinase LytS [K07704; EC 2.7.13.3]
  lytT (EFK13_14710): two-component system response regulator LytT [K07705]
  lrgA (EFK13_14705): antiholin-like murein hydrolase modulator LrgA [K05338]
  lrgB (EFK13_14700): antiholin-like protein LrgB [K05339]
  EFK13_01755: GHKL domain-containing protein [K11640; EC 2.7.13.3]
  natR (EFK13_01760): two-component system response regulator NatR [K11641]
  natA (EFK13_01765): sodium ABC transporter ATP-binding protein NatA [K09697; EC 7.2.2.4]
  natB (EFK13_01770): sodium ABC transporter permease NatB [K09696]
  EFK13_19190: nitrate reductase subunit alpha [K00370; EC 1.7.5.1, 1.7.99.-]
  narH (EFK13_19185): nitrate reductase subunit beta [K00371; EC 1.7.5.1, 1.7.99.-]
  narI (EFK13_19175): respiratory nitrate reductase subunit gamma [K00374; EC 1.7.5.1, 1.7.99.-]
  narJ (EFK13_19180): nitrate reductase molybdenum cofactor assembly chaperone [K00373]
  csrA (EFK13_18160): carbon storage regulator CsrA [K03563]
  comX (EFK13_16260): competence pheromone ComX [K02253]
  EFK13_16255: histidine kinase [K07680; EC 2.7.13.3]
  comA (EFK13_16250): two-component system response regulator ComA [K07691]
  comS (EFK13_02170): competence protein ComS [K02252]
  degS (EFK13_18225): two-component sensor histidine kinase DegS [K07777; EC 2.7.13.3]
  degU (EFK13_18220): two-component system response regulator DegU [K07692]
  desK (EFK13_10640): two-component sensor histidine kinase DesK [K07778; EC 2.7.13.3]
  EFK13_17485: sensor histidine kinase [K07778; EC 2.7.13.3]
  desR (EFK13_10645): two-component system response regulator DesR [K07693]
  yvfU (EFK13_17480): two-component system response regulator YvfU [K07693]
  EFK13_02960: fatty acid desaturase [K10255; EC 1.14.19.23, 1.14.19.45]
  desE (EFK13_10635): fatty acid desaturase DesE [K10255; EC 1.14.19.23, 1.14.19.45]
  liaS (EFK13_16975): two-component system sensor histidine kinase LiaS [K11617; EC 2.7.13.3]
  liaR (EFK13_16970): two-component system response regulator LiaR [K11618]
  liaI (EFK13_16995): cell envelope stress-induced membrane anchor protein LiaI [K11619]
  EFK13_16990: PspA/IM30 family protein [K11620]
  EFK13_16985: DUF4097 domain-containing protein [K11621]
  liaF (EFK13_16980): LiaRS two-component regulatory system accessory protein LiaF [K11622]
  EFK13_03165: sensor histidine kinase [K11623; EC 2.7.13.3]
  EFK13_03170: response regulator transcription factor [K11624]
  EFK13_03175: MMPL family transporter [K11625]
  EFK13_18765: P-II family nitrogen regulator [K04751]
  glnA (EFK13_09575): type I glutamate--ammonia ligase [K01915; EC 6.3.1.2]
  EFK13_10915: CoA transferase subunit A [K01034; EC 2.8.3.8, 2.8.3.9]
  EFK13_10910: 3-oxoacid CoA-transferase subunit B [K01035; EC 2.8.3.8, 2.8.3.9]
  EFK13_05845: acetyl-CoA C-acyltransferase [K00626; EC 2.3.1.9]
  EFK13_12280: acetyl-CoA C-acetyltransferase [K00626; EC 2.3.1.9]
  dctP (EFK13_02690): C4-dicarboxylate transporter DctP [K11103]
  rpoN (EFK13_17550): RNA polymerase factor sigma-54 [K03092]
  cheR (EFK13_11520): protein-glutamate O-methyltransferase CheR [K00575; EC 2.1.1.80]
  tlpC (EFK13_02140): methyl-accepting chemotaxis protein TlpC [K03406]
  mcpC (EFK13_07770): methyl-accepting chemotaxis protein McpC [K03406]
  EFK13_10310: methyl-accepting chemotaxis protein [K03406]
  tlpB (EFK13_15995): methyl-accepting chemotaxis protein TlpB [K03406]
  mcpA (EFK13_16000): methyl-accepting chemotaxis protein [K03406]
  EFK13_16005: methyl-accepting chemotaxis protein [K03406]
  mcpB (EFK13_16010): methyl-accepting chemotaxis protein McpB [K03406]
  EFK13_17325: methyl-accepting chemotaxis protein [K03406]
  cheW (EFK13_09050): chemotaxis protein CheW [K03408]
  cheA (EFK13_09045): chemotaxis protein CheA [K03407; EC 2.7.13.3]
  cheY (EFK13_08995): chemotaxis protein CheY [K03413]
  EFK13_09905: response regulator [K03413]
  cheB (EFK13_09040): protein-glutamate O-methylesterase CheB [K03412; EC 3.1.1.61, 3.5.1.44]
  cheV (EFK13_07805): chemotaxis protein CheV [K03415]
  dctB (EFK13_02675): C4-dicarboxylate TRAP transporter substrate-binding protein DctB [K11688]
  EFK13_01600: ATP-binding protein [K07717; EC 2.7.13.3]
  EFK13_01605: DNA-binding domain-containing protein [K07719]
  EFK13_01595: glutaminase [K01425; EC 3.5.1.2]
  glsA (EFK13_08230): glutaminase A [K01425; EC 3.5.1.2]
  EFK13_01590: alanine:cation symporter family protein [K11626]
  EFK13_04030: sensor histidine kinase [K07718; EC 2.7.13.3]
  EFK13_04035: response regulator transcription factor [K07720]
  EFK13_15610: cytochrome ubiquinol oxidase subunit I [K00425; EC 7.1.1.7]
  cydA (EFK13_19935): cytochrome ubiquinol oxidase subunit I [K00425; EC 7.1.1.7]
  EFK13_15615: cytochrome d ubiquinol oxidase subunit II [K00426; EC 7.1.1.7]
  cydB (EFK13_19930): cytochrome d ubiquinol oxidase subunit II [K00426; EC 7.1.1.7]
  yfkJ (EFK13_04470): protein-tyrosine-phosphatase [K25307; EC 3.1.3.48]
  wecB (EFK13_18340): UDP-N-acetylglucosamine 2-epimerase (non-hydrolyzing) [K01791; EC 5.1.3.14]
  EFK13_10005: cellulase family glycosylhydrolase [K01179; EC 3.2.1.4]
  flgM (EFK13_18190): flagellar biosynthesis anti-sigma factor FlgM [K02398]

Name of this pathway: Two-component system - Bacillus cabrialesii
KEGG pathway bcab02020
Class: Environmental Information Processing > Signal transduction
